A KEGG organism pathway
Organism: Cryptobacterium curtum (Prokaryotes > Bacteria > Actinomycetota > Cryptobacterium)
Genes are placed on KEGG's reference pathway by orthology. The organism may not use every step.

[Genes]
Ccur_00160: DNA/RNA helicase, superfamily I [K03657; EC 5.6.2.4]
Ccur_10120: DNA/RNA helicase, superfamily I [K03657; EC 5.6.2.4]
Ccur_06250: exodeoxyribonuclease VII, large subunit [K03601; EC 3.1.11.6]
Ccur_05260: Exonuclease VII small subunit [K03602; EC 3.1.11.6]
Ccur_06260: exodeoxyribonuclease VII, small subunit [K03602; EC 3.1.11.6]
Ccur_04000: single-stranded-DNA-specific exonuclease RecJ [K07462; EC 3.1.-.-]
Ccur_02950: single stranded DNA-binding protein [K03111]
Ccur_11550: single stranded DNA-binding protein [K03111]
Ccur_12030: DNA-directed DNA polymerase III PolC [K02337; EC 2.7.7.7]
Ccur_00020: DNA polymerase III, beta subunit [K02338; EC 2.7.7.7]
Ccur_01580: DNA polymerase III, subunit gamma/tau [K02343; EC 2.7.7.7]
Ccur_07750: DNA polymerase III, delta subunit [K02340; EC 2.7.7.7]
Ccur_09200: hypothetical protein [K02341; EC 2.7.7.7]
Ccur_04740: DNA ligase, NAD-dependent [K01972; EC 6.5.1.2]

This pathway is Mismatch repair - Cryptobacterium curtum.
KEGG pathway ccu03430
Class: Genetic Information Processing > Replication and repair

DNA mismatch repair (MMR) is a highly conserved biological pathway that plays a key role in maintaining genomic stability. MMR corrects DNA mismatches generated during DNA replication, thereby preventing mutations from becoming permanent in dividing cells. MMR also suppresses homologous recombination and was recently shown to play a role in DNA damage signaling. Defects in MMR are associated with genome-wide instability, predisposition to certain types of cancer including HNPCC, resistance to certain chemotherapeutic agents, and abnormalities in meiosis and sterility in mammalian systems. The Escherichia coli MMR pathway has been extensively studied and is well characterized. In E. coli, the mismatch-activated MutS-MutL-ATP complex licenses MutH to incise the nearest unmethylated GATC sequence. UvrD and an exonuclease generate a gap. This gap is filled by pol III and DNA ligase. The GATC sites are then methylated by Dam. Several human MMR proteins have been identified based on their homology to E. coli MMR proteins. These include human homologs of MutS and MutL. Although E. coli MutS and MutL proteins are homodimers, human MutS and MutL homologs are heterodimers. The role of hemimethylated dGATC sites as a signal for strand discrimination is not conserved from E. coli to human. Human MMR is presumed to be nick-directed in vivo, and is thought to discriminate daughter and template strands using a strand-specific nick.
